DNA replication in Legionella erythra

Class: Genetic information processing. Proteins placed by automatic annotation (unreviewed entries).

Member: ribonucleoside-diphosphate reductase (EC 1.17.4.1). Genes: rir1 (Lery_2134, A0A0W0TJP5), Lery_2135 (A0A0W0TJU2)
  a 2'-deoxyribonucleoside 5'-diphosphate + [thioredoxin]-disulfide + H2O = a ribonucleoside 5'-diphosphate + [thioredoxin]-dithiol [RHEA:23252]
